One subsystem of Path2Models BMID000000140887, a genome-scale metabolic model of Monosiga brevicollis MX1: 31 reactions and 20 genes.
The model assigns no subsystems; reactions are grouped by the KEGG pathway of their KEGG reaction, so a group may be only a fragment of its pathway. Arrows are two-way because the pipeline did not curate directions.

1. hexadecanoyl-CoA:NADP+ trans-2-oxidoreductase, EC 1.3.1.38, 1.3.1.8
   H(+) + (E)-hexadec-2-enoyl-CoA + NADPH ⇌ NADP(+) + palmitoyl-CoA  (intracellular)
   Genes: MONBRDRAFT_1704 or MONBRDRAFT_29702 or MONBRDRAFT_35315 or MONBRDRAFT_38510

2. trans-Tetradec-2-enoyl-CoA reductase, EC 1.3.1.38, 1.3.1.8
   H(+) + NADPH + trans-tetradec-2-enoyl-CoA ⇌ myristoyl-CoA(4-) + NADP(+)  (intracellular)
   Genes: MONBRDRAFT_1704 or MONBRDRAFT_29702 or MONBRDRAFT_35315 or MONBRDRAFT_38510

3. trans-Dodec-2-enoyl-CoA reductase, EC 1.3.1.38, 1.3.1.8
   H(+) + NADPH + trans-dodec-2-enoyl-CoA(4-) ⇌ lauroyl-CoA(4-) + NADP(+)  (intracellular)
   Genes: MONBRDRAFT_1704 or MONBRDRAFT_29702 or MONBRDRAFT_35315 or MONBRDRAFT_38510

4. Lauroyl-CoA:acetyl-CoA C-acyltransferase, EC 2.3.1.155, 2.3.1.16, 2.3.1.9
   CoA + 3-oxotetradecanoyl-CoA ⇌ acetyl-CoA(4-) + lauroyl-CoA(4-)  (intracellular)
   Genes: MONBRDRAFT_26653 or MONBRDRAFT_38241 or MONBRDRAFT_36727

5. myristoyl-CoA:acetylCoA C-myristoyltransferase, EC 2.3.1.155, 2.3.1.16, 2.3.1.9
   CoA + 3-oxopalmitoyl-CoA(4-) ⇌ acetyl-CoA(4-) + myristoyl-CoA(4-)  (intracellular)
   Genes: MONBRDRAFT_26653 or MONBRDRAFT_38241 or MONBRDRAFT_36727

6. Decanoyl-CoA:acetyl-CoA C-acyltransferase, EC 2.3.1.155, 2.3.1.16, 2.3.1.9
   CoA + 3-oxolauroyl-CoA ⇌ acetyl-CoA(4-) + decanoyl-CoA  (intracellular)
   Genes: MONBRDRAFT_26653 or MONBRDRAFT_38241 or MONBRDRAFT_36727

7. Octanoyl-CoA:acetyl-CoA C-acyltransferase, EC 2.3.1.155, 2.3.1.16, 2.3.1.9
   CoA + 3-oxodecanoyl-CoA ⇌ acetyl-CoA(4-) + octanoyl-CoA(4-)  (intracellular)
   Genes: MONBRDRAFT_26653 or MONBRDRAFT_38241 or MONBRDRAFT_36727

8. Hexanoyl-CoA:acetyl-CoA C-acyltransferase, EC 2.3.1.155, 2.3.1.16, 2.3.1.9
   CoA + 3-oxooctanoyl-CoA ⇌ acetyl-CoA(4-) + hexanoyl-CoA  (intracellular)
   Genes: MONBRDRAFT_26653 or MONBRDRAFT_38241 or MONBRDRAFT_36727

9. butanoyl-CoA:acetyl-CoA C-butanoyltransferase, EC 2.3.1.155, 2.3.1.16, 2.3.1.9
   CoA + 3-oxohexanoyl-CoA ⇌ acetyl-CoA(4-) + butanoyl-CoA  (intracellular)
   Genes: MONBRDRAFT_26653 or MONBRDRAFT_38241 or MONBRDRAFT_32674 or MONBRDRAFT_36727

10. Acyl-CoA:acetyl-CoA C-acyltransferase, EC 2.3.1.16
   CoA + 3-oxo-fatty acyl-CoA ⇌ acetyl-CoA(4-) + acyl-CoA  (intracellular)
   Genes: MONBRDRAFT_26653 or MONBRDRAFT_38241

11. acyl-CoA:NADP+ 2-oxidoreductase, EC 1.3.1.37, 1.3.1.38, 1.3.1.8, 1.3.1.93
   H(+) + trans-2,3-didehydroacyl-CoA + NADPH ⇌ acyl-CoA + NADP(+)  (intracellular)
   Genes: MONBRDRAFT_1704

12. acyl-CoA:malonyl-CoA C-acyltransferase (decarboxylating), EC 2.3.1.199
   CoA + CO(2) + 3-oxo-fatty acyl-CoA ⇌ malonyl-CoA(5-) + acyl-CoA  (intracellular)
   Genes: MONBRDRAFT_33213 or MONBRDRAFT_34287

13. trans-Dec-2-enoyl-CoA reductase, EC 1.3.1.38, 1.3.1.8
   H(+) + trans-dec-2-enoyl-CoA + NADPH ⇌ decanoyl-CoA + NADP(+)  (intracellular)
   Genes: MONBRDRAFT_1704 or MONBRDRAFT_29702 or MONBRDRAFT_35315 or MONBRDRAFT_38510

14. trans-Oct-2-enoyl-CoA reductase, EC 1.3.1.38, 1.3.1.8
   H(+) + NADPH + trans-oct-2-enoyl-CoA ⇌ octanoyl-CoA(4-) + NADP(+)  (intracellular)
   Genes: MONBRDRAFT_1704 or MONBRDRAFT_29702 or MONBRDRAFT_35315 or MONBRDRAFT_38510

15. trans-Hex-2-enoyl-CoA reductase, EC 1.3.1.38, 1.3.1.8
   H(+) + NADPH + trans-hex-2-enoyl-CoA ⇌ NADP(+) + hexanoyl-CoA  (intracellular)
   Genes: MONBRDRAFT_1704 or MONBRDRAFT_29702 or MONBRDRAFT_34864 or MONBRDRAFT_35315 or MONBRDRAFT_38510

16. (3R)-3-Hydroxyacyl-CoA:NADP+ oxidoreductase, EC 1.1.1.330, 1.1.1.36
   H(+) + NADPH + 3-oxo-fatty acyl-CoA ⇌ NADP(+) + (R)-3-hydroxyacyl-CoA  (intracellular)
   Genes: MONBRDRAFT_38222

17. Palmitoyl-CoA hydrolase, EC 3.1.2.2, 3.1.2.22
   H2O + palmitoyl-CoA ⇌ H(+) + palmitate + CoA  (intracellular)
   Genes: MONBRDRAFT_29102 or MONBRDRAFT_34173 or MONBRDRAFT_26936 or MONBRDRAFT_33146 or MONBRDRAFT_38583

18. (S)-3-Hydroxyhexadecanoyl-CoA hydro-lyase, EC 4.2.1.17, 4.2.1.74
   H2O + (E)-hexadec-2-enoyl-CoA ⇌ (S)-3-hydroxypalmitoyl-CoA  (intracellular)
   Genes: MONBRDRAFT_10361 or MONBRDRAFT_18132

19. (S)-3-Hydroxyhexadecanoyl-CoA:NAD+ oxidoreductase, EC 1.1.1.211, 1.1.1.35
   H(+) + NADH(2-) + 3-oxopalmitoyl-CoA(4-) ⇌ NAD(+) + (S)-3-hydroxypalmitoyl-CoA  (intracellular)
   Genes: MONBRDRAFT_10361 or MONBRDRAFT_34126

20. (S)-3-Hydroxytetradecanoyl-CoA:NAD+ oxidoreductase, EC 1.1.1.211, 1.1.1.35
   H(+) + NADH(2-) + 3-oxotetradecanoyl-CoA ⇌ (S)-3-hydroxytetradecanoyl-CoA + NAD(+)  (intracellular)
   Genes: MONBRDRAFT_10361 or MONBRDRAFT_34126

21. (S)-3-Hydroxytetradecanoyl-CoA hydro-lyase, EC 4.2.1.17, 4.2.1.74
   H2O + trans-tetradec-2-enoyl-CoA ⇌ (S)-3-hydroxytetradecanoyl-CoA  (intracellular)
   Genes: MONBRDRAFT_10361 or MONBRDRAFT_18132

22. (S)-3-hydroxydodecanoyl-CoA:NAD+ oxidoreductase, EC 1.1.1.211, 1.1.1.35
   H(+) + NADH(2-) + 3-oxolauroyl-CoA ⇌ (S)-3-hydroxylauroyl-CoA + NAD(+)  (intracellular)
   Genes: MONBRDRAFT_10361 or MONBRDRAFT_34126

23. (S)-3-Hydroxydodecanoyl-CoA hydro-lyase, EC 4.2.1.17, 4.2.1.74
   H2O + trans-dodec-2-enoyl-CoA(4-) ⇌ (S)-3-hydroxylauroyl-CoA  (intracellular)
   Genes: MONBRDRAFT_10361 or MONBRDRAFT_18132

24. (S)-hydroxydecanoyl-CoA:NAD+ oxidoreductase, EC 1.1.1.211, 1.1.1.35
   H(+) + NADH(2-) + 3-oxodecanoyl-CoA ⇌ (S)-3-hydroxydecanoyl-CoA + NAD(+)  (intracellular)
   Genes: MONBRDRAFT_10361 or MONBRDRAFT_34126

25. (S)-Hydroxydecanoyl-CoA hydro-lyase, EC 4.2.1.17, 4.2.1.74
   H2O + trans-dec-2-enoyl-CoA ⇌ (S)-3-hydroxydecanoyl-CoA  (intracellular)
   Genes: MONBRDRAFT_10361 or MONBRDRAFT_18132

26. (S)-hydroxyoctanoyl-CoA:NAD+ oxidoreductase, EC 1.1.1.211, 1.1.1.35
   H(+) + NADH(2-) + 3-oxooctanoyl-CoA ⇌ (S)-3-hydroxyoctanoyl-CoA + NAD(+)  (intracellular)
   Genes: MONBRDRAFT_10361 or MONBRDRAFT_34126

27. (S)-Hydroxyoctanoyl-CoA hydro-lyase, EC 4.2.1.17, 4.2.1.74
   H2O + trans-oct-2-enoyl-CoA ⇌ (S)-3-hydroxyoctanoyl-CoA  (intracellular)
   Genes: MONBRDRAFT_10361 or MONBRDRAFT_18132

28. (S)-hydroxyhexanoyl-CoA:NAD+ oxidoreductase, EC 1.1.1.211, 1.1.1.35
   H(+) + NADH(2-) + 3-oxohexanoyl-CoA ⇌ (S)-3-hydroxyhexanoyl-CoA + NAD(+)  (intracellular)
   Genes: MONBRDRAFT_10361 or MONBRDRAFT_34126

29. (S)-Hydroxyhexanoyl-CoA hydro-lyase, EC 4.2.1.-, 4.2.1.17, 4.2.1.74
   H2O + trans-hex-2-enoyl-CoA ⇌ (S)-3-hydroxyhexanoyl-CoA  (intracellular)
   Genes: MONBRDRAFT_10361 or MONBRDRAFT_18132

30. (3S)-3-Hydroxyacyl-CoA:NAD+ oxidoreductase, EC 1.1.1.211, 1.1.1.35
   H(+) + NADH(2-) + 3-oxo-fatty acyl-CoA ⇌ NAD(+) + (S)-3-hydroxyacyl-CoA  (intracellular)
   Genes: MONBRDRAFT_34126 or MONBRDRAFT_10361

31. (3S)-3-Hydroxyacyl-CoA hydro-lyase, EC 4.2.1.134, 4.2.1.17, 4.2.1.74
   H2O + trans-2,3-didehydroacyl-CoA ⇌ (S)-3-hydroxyacyl-CoA  (intracellular)
   Genes: MONBRDRAFT_10361 or MONBRDRAFT_18132

Genes: MONBRDRAFT_29102, MONBRDRAFT_34173, MONBRDRAFT_26936, MONBRDRAFT_33146, MONBRDRAFT_38583, MONBRDRAFT_1704, MONBRDRAFT_29702, MONBRDRAFT_35315, MONBRDRAFT_38510, MONBRDRAFT_10361, MONBRDRAFT_18132, MONBRDRAFT_34126, MONBRDRAFT_26653, MONBRDRAFT_38241, MONBRDRAFT_36727, MONBRDRAFT_34864, MONBRDRAFT_32674, MONBRDRAFT_38222, MONBRDRAFT_33213, MONBRDRAFT_34287

Subsystem: Fatty acid elongation